Pyridoxal 5'-phosphate salvage in Devosia chinhatensis

Class: Cofactor metabolism. Proteins placed by automatic annotation (unreviewed entries).

Sub-pathway: pyridoxal 5'-phosphate from pyridoxine 5'-phosphate
Step 1 of 1: pyridoxal 5'-phosphate synthase (EC 1.4.3.5). Genes: pdxH (VE26_00950, A0A0F5FIH3)
  pyridoxine 5'-phosphate + O2 = pyridoxal 5'-phosphate + H2O2 [RHEA:15149]
  pyridoxamine 5'-phosphate + O2 + H2O = pyridoxal 5'-phosphate + H2O2 + NH4(+) [RHEA:15817]
